Monobactam biosynthesis in Lachancea fermentati
Subsystem of ecModel (Yeast-Species-GEMs, ec_Lachancea_fermentati_GEM), a genome-scale metabolic model of Lachancea fermentati. It holds 3 reactions and 3 genes.

1. aspartate kinase (No1)
   ATP + L-aspartate + 1.2237e-06 prot_A0A1G4M847 -> 4-phospho-L-aspartate + ADP  (cytoplasm)
   Genes: HOM3 [A0A1G4M847_LACFM]

2. aspartate-semialdehyde dehydrogenase, EC 1.2.1.11
   4-phospho-L-aspartate + H+ + NADPH -> L-aspartate 4-semialdehyde + NADP(+) + phosphate  (cytoplasm)
   Genes: HOM2 [A0A1G4MJW9_LACFM]

3. sulfate adenylyltransferase (No1)
   ATP + H+ + sulphate + 1.1384e-05 prot_A0A1G4M6Z8 -> 5'-adenylyl sulfate + diphosphate  (cytoplasm)
   Genes: MET3 [A0A1G4M6Z8_LACFM]

Genes: HOM2, HOM3, MET3